1-deoxy-D-xylulose 5-phosphate biosynthesis in Actinotalea bogoriensis 69B4 = DSM 16987

Class: Metabolic intermediate biosynthesis. Proteins placed by automatic annotation (unreviewed entries).

Sub-pathway: 1-deoxy-D-xylulose 5-phosphate from D-glyceraldehyde 3-phosphate and pyruvate
Step 1 of 1: 1-deoxy-D-xylulose-5-phosphate synthase (EC 2.2.1.7). Genes: dxs (N869_00185, A0A0A0C4N0)
  D-glyceraldehyde 3-phosphate + pyruvate + H(+) = 1-deoxy-D-xylulose 5-phosphate + CO2 [RHEA:12605]
